MapMan bin: Multi-process regulation > phosphatidylinositol and inositol phosphate system > biosynthesis > phosphatidylinositol kinase activities > phosphatidylinositol 4-phosphate 5-kinase (PIP5K)
Species: Eucalyptus grandis
Database: MapMan bin assignment (PLAZA 5.0)
Identifier: 27.5.1.4.3
Parent bin: Multi-process regulation > phosphatidylinositol and inositol phosphate system > biosynthesis > phosphatidylinositol kinase activities

Genes assigned to this bin (6):
LOC104450470, LOC104419961, LOC104444168, LOC104438996, LOC104421866, LOC104454538
